Organism: Leptospira interrogans serovar Lai 56601, genome GCF_000092565.1 (Spirochaetota); 11 of 11 orthologous groups of one pathway present.

- MurA, UDP-N-acetylglucosamine enolpyruvyl transferase (COG0766; EC 2.5.1.7): LA_RS16525 (WP_001257925.1, 432 aa)
  phosphoenolpyruvate + UDP-N-acetyl-alpha-D-glucosamine = UDP-N-acetyl-3-O-(1-carboxyvinyl)-alpha-D-glucosamine + phosphate
- MurB, UDP-N-acetylmuramate dehydrogenase (COG0812; 1.3.1.98): LA_RS15955 (WP_002163532.1, 318 aa)
  UDP-N-acetyl-alpha-D-muramate + NADP(+) = UDP-N-acetyl-3-O-(1-carboxyvinyl)-alpha-D-glucosamine + NADPH + H(+)
- MurC, UDP-N-acetylmuramate-alanine ligase (COG0773; EC 6.3.2.8): LA_RS08485 (WP_000377539.1, 488 aa), LA_RS16850 (WP_000708409.1, 465 aa)
  UDP-N-acetyl-alpha-D-muramate + L-alanine + ATP = UDP-N-acetyl-alpha-D-muramoyl-L-alanine + ADP + phosphate + H(+)
- MurD, UDP-N-acetylmuramoylalanine-D-glutamate ligase (COG0771; EC 6.3.2.9): LA_RS03535 (WP_000671544.1, 463 aa), LA_RS10605 (WP_000007606.1, 407 aa)
  UDP-N-acetyl-alpha-D-muramoyl-L-alanine + D-glutamate + ATP = UDP-N-acetyl-alpha-D-muramoyl-L-alanyl-D-glutamate + ADP + phosphate + H(+)
- MurE, UDP-N-acetylmuramyl tripeptide synthase (COG0769; EC 6.3.2.13): LA_RS08465 (WP_000782604.1, 506 aa)
  UDP-N-acetyl-alpha-D-muramoyl-L-alanyl-D-glutamate + meso-2,6-diaminopimelate + ATP = UDP-N-acetyl-alpha-D-muramoyl-L-alanyl-gamma-D-glutamyl-meso-2,6-diaminopimelate + ADP + phosphate + H(+)
- MurF, UDP-N-acetylmuramyl pentapeptide synthase (COG0770; EC 6.3.2.10): LA_RS06030 (WP_000841153.1, 466 aa)
  UDP-N-acetyl-alpha-D-muramoyl-L-alanyl-gamma-D-glutamyl-L-lysine + D-alanyl-D-alanine + ATP = UDP-N-acetyl-alpha-D-muramoyl-L-alanyl-gamma-D-glutamyl-L-lysyl-D-alanyl-D-alanine + ADP + phosphate + H(+)
- Rfe, UDP-N-acetylmuramyl pentapeptide phosphotransferase/UDP-N-acetylglucosamine-1-phosphate transferase (COG0472; EC 2.7.8.13): LA_RS08470 (WP_000500387.1, 368 aa), LA_RS13515 (WP_000809848.1, 348 aa)
  UDP-N-acetyl-alpha-D-muramoyl-L-alanyl-gamma-D-glutamyl-L-lysyl-D-alanyl-D-alanine + di-trans,octa-cis-undecaprenyl phosphate = Mur2Ac(oyl-L-Ala-gamma-D-Glu-L-Lys-D-Ala-D-Ala)-di-trans,octa-cis-undecaprenyl diphosphate + UMP
- MurG, UDP-N-acetylglucosamine:LPS N-acetylglucosamine transferase (COG0707; EC 2.4.1.227): LA_RS08480 (WP_000836517.1, 358 aa)
  Mur2Ac(oyl-L-Ala-gamma-D-Glu-L-Lys-D-Ala-D-Ala)-di-trans,octa-cis-undecaprenyl diphosphate + UDP-N-acetyl-alpha-D-glucosamine = beta-D-GlcNAc-(1->4)-Mur2Ac(oyl-L-Ala-gamma-D-Glu-L-Lys-D-Ala-D-Ala)-di-trans,octa-cis-undecaprenyl diphosphate + UDP + H(+)
- MurI, Glutamate racemase (COG0796; EC 5.1.1.3): LA_RS12525 (WP_000662655.1, 256 aa)
  L-glutamate = D-glutamate
- DdlA, D-alanine-D-alanine ligase (COG1181; EC 6.3.2.4): LA_RS08525 (WP_001062349.1, 351 aa), LA_RS08750 (WP_001191099.1, 343 aa), LA_RS11205 (WP_001038596.1, 374 aa)
  2 D-alanine + ATP = D-alanyl-D-alanine + ADP + phosphate + H(+)
- Alr, Alanine racemase (COG0787; EC 5.1.1.1): LA_RS19025 (WP_001972541.1, 379 aa)
  L-alanine = D-alanine

Pathway or system: Mureine biosynthesis.
